IMP biosynthesis via salvage pathway in Alkalihalobacillus trypoxylicola

Class: Purine metabolism. Proteins placed by automatic annotation (unreviewed entries).

Sub-pathway: IMP from hypoxanthine
Step 1 of 1: hypoxanthine phosphoribosyltransferase (EC 2.4.2.8). Genes: AZF04_17280 (A0A161PI75)
  GMP + diphosphate = guanine + 5-phospho-alpha-D-ribose 1-diphosphate [RHEA:25424]
  IMP + diphosphate = hypoxanthine + 5-phospho-alpha-D-ribose 1-diphosphate [RHEA:17973]
